MapMan bin: Chromatin organisation > post-translational histone modification > histone acetylation > NuA4 histone acetyltransferase complex > Piccolo module > component EPL1
Species: Avicennia marina
Database: MapMan bin assignment (PLAZA 5.0)
Identifier: 12.3.1.1.1.1
Parent bin: Chromatin organisation > post-translational histone modification > histone acetylation > NuA4 histone acetyltransferase complex > Piccolo module

Genes assigned to this bin (3):
- MSTRG.16445
- MSTRG.27896
- MSTRG.5179
